EMBL GEMs Sulfurospirillum multivorans DSM 12446: Citric Acid Cycle
Organism: Sulfurospirillum multivorans DSM 12446
10 reactions and 15 genes.
The model file names no subsystems; reactions are grouped by the subsystem or pathway that their identifiers have in BiGG, VMH, KEGG or MetaCyc, so a group may be only a fragment of its pathway.

- Fumarate + H2O ⇌ L-Malate in the cytosol. Fumarase (EC 4.2.1.2), encoded by WP_025344594.1 or (WP_025344806.1 and WP_025344807.1).
- L-Malate + Nicotinamide adenine dinucleotide ⇌ H+ + Nicotinamide adenine dinucleotide - reduced + Oxaloacetate in the cytosol. Malate dehydrogenase (EC 1.1.1.37), encoded by WP_025343632.1 or WP_025344579.1.
- Acetyl-CoA + H2O + Oxaloacetate → Citrate + Coenzyme A + H+ in the cytosol. Citrate synthase (EC 2.3.3.3), encoded by WP_025346249.1.
- ATP + Citrate + Coenzyme A → Acetyl-CoA + ADP + Oxaloacetate + Phosphate in the cytosol. ATP-Citrate lyase (EC 4.1.3.6), encoded by WP_025343278.1 and WP_025343279.1.
- Citrate ⇌ Isocitrate in the cytosol. Aconitase (EC 4.2.1.3), encoded by WP_025344730.1.
- Cis-Aconitate + H2O ⇌ Isocitrate in the cytosol. Aconitase (half-reaction B, Isocitrate hydro-lyase) (EC 4.2.1.3), encoded by WP_025344730.1.
- Isocitrate + Nicotinamide adenine dinucleotide phosphate ⇌ 2-Oxoglutarate + CO2 + Nicotinamide adenine dinucleotide phosphate - reduced in the cytosol. Isocitrate dehydrogenase (NADP) (EC 1.1.1.42), encoded by WP_025344578.1.
- Citrate ⇌ Cis-Aconitate + H2O in the cytosol. Aconitase (half-reaction A, Citrate hydro-lyase) (EC 4.2.1.3), encoded by WP_025344730.1.
- Citrate → Acetate + Oxaloacetate in the cytosol. Citrate lyase (EC 4.1.3.6), encoded by WP_025345440.1 and WP_025345442.1 and WP_038533367.1.
- ATP + Coenzyme A + Succinate ⇌ ADP + Phosphate + Succinyl-CoA in the cytosol. Succinyl-CoA synthetase (ADP-forming) (EC 6.2.1.5), encoded by WP_025344586.1 and WP_025344587.1.